Proline biosynthesis in Jonquetella anthropi DSM 22815

Genome GCF_000237805.1 (Synergistota); 4 of 4 orthologous groups present.

- ProB, Glutamate 5-kinase (COG0263; EC 2.7.2.11): JONANDRAFT_RS01730 (WP_008522536.1, 385 aa)
  L-glutamate + ATP = L-glutamyl 5-phosphate + ADP
- ProA, Gamma-glutamyl phosphate reductase (COG0014; EC 1.2.1.41): JONANDRAFT_RS01735 (WP_008520228.1, 413 aa)
  L-glutamate 5-semialdehyde + phosphate + NADP(+) = L-glutamyl 5-phosphate + NADPH + H(+)
- ProC, Pyrroline-5-carboxylate reductase (COG0345; EC 1.5.1.2): JONANDRAFT_RS02590 (WP_008520547.1, 259 aa)
  (1) L-proline + NAD(+) = (S)-1-pyrroline-5-carboxylate + NADH + 2 H(+). (2) L-proline + NADP(+) = (S)-1-pyrroline-5-carboxylate + NADPH + 2 H(+)
- OCDMu, Ornithine cyclodeaminase (COG2423; EC 4.3.1.12): JONANDRAFT_RS04855 (WP_008521421.1, 338 aa)
  L-ornithine = L-proline + NH4(+)
